# Photosynthesis > photophosphorylation > photosystem II > PS-II complex > reaction center complex > cytochrome b559 heterodimer > component alpha/PsbE

Organism: Brassica oleracea
Source: MapMan bin assignment (PLAZA 5.0)

Genes assigned to this bin (8):
- BolSC29t60472H
- BolSC29t60594H
- BolSC35t60653H
- BolSC35t60744H
- BolSC46t61005H
- BolSC46t61029H
- BolSC47t61091H
- BolSC49t61177H

Identifier: 1.1.1.2.1.5.1
Parent bin: Photosynthesis > photophosphorylation > photosystem II > PS-II complex > reaction center complex > cytochrome b559 heterodimer
